One subsystem of AGORA2 Bacillus nealsonii AAU1, a genome-scale metabolic model of Bacillus nealsonii AAU1, version 2.01: 6 reactions and 17 genes.

1. arabinotriose arabinosidase, EC 3.2.1.55
   Arabinotriose + 2 H2O -> 3 L-arabinose  (extracellular space)
   Genes: g.31084.CDS.2604 or g.31084.CDS.2272

2. a-galactosidase (stachyose), EC 3.2.1.22
   H2O + Stachyose <-> D-Galactose + Raffinose  (cytosol)
   Genes: g.31084.CDS.4058 or g.31084.CDS.3669 or g.31084.CDS.2640

3. Raffinose galactohydrolase, EC 3.2.1.22
   H2O + Raffinose -> D-Galactose + Sucrose  (cytosol)
   Genes: g.31084.CDS.3669 or g.31084.CDS.4058 or g.31084.CDS.2640

4. sucrose hydrolyzing enzyme, EC 3.2.1.26
   H2O + Sucrose -> D-Fructose + D-glucose  (cytosol)
   Genes: (g.31084.CDS.1278 or g.31084.CDS.4182 or g.31084.CDS.610 or g.31084.CDS.1656) or (g.31084.CDS.1184 or g.31084.CDS.165 or g.31084.CDS.1110)

5. raffinose hydrolyzing enzyme, EC 3.2.1.26
   H2O + Raffinose -> D-Fructose + Melibiose  (cytosol)
   Genes: g.31084.CDS.5109 or g.31084.CDS.5007 or g.31084.CDS.4183 or g.31084.CDS.3880 or g.31084.CDS.3882

6. a-galactosidase (melibiose), EC 3.2.1.22
   H2O + Melibiose -> D-Galactose + D-glucose  (cytosol)
   Genes: g.31084.CDS.2640 or g.31084.CDS.3669 or g.31084.CDS.4058

Genes: g.31084.CDS.2604, g.31084.CDS.2272, g.31084.CDS.2640, g.31084.CDS.3669, g.31084.CDS.4058, g.31084.CDS.5109, g.31084.CDS.5007, g.31084.CDS.4183, g.31084.CDS.3880, g.31084.CDS.3882, g.31084.CDS.1278, g.31084.CDS.4182, g.31084.CDS.610, g.31084.CDS.1656, g.31084.CDS.1184, g.31084.CDS.165, g.31084.CDS.1110

Subsystem: Plant polysaccharide degradation